One subsystem of EMBL GEMs Gelidibacter mesophilus DSM 14095, a genome-scale metabolic model of Gelidibacter mesophilus DSM 14095: 4 reactions and 8 genes.
The model file names no subsystems; reactions are grouped by the subsystem or pathway that their identifiers have in BiGG, VMH, KEGG or MetaCyc, so a group may be only a fragment of its pathway.

1. Glycerol-3-phosphate dehydrogenase (FAD), EC 1.1.99.5
   FAD + Glycerol 3-phosphate -> Dihydroxyacetone phosphate + FADH2  (cytosol)
   Genes: WP_027124623.1

2. Inositol 2-dehydrogenase, EC 1.1.1.18
   Myo-Inositol + NAD+ -> H+ + NADH + 2-Inosose  (cytosol)
   Genes: WP_027125903.1 or WP_051209833.1

3. 3-oxoacid CoA-transferase (Succinyl-CoA: acetoacetate), EC 2.8.3.5
   Acetoacetate + Succinyl-CoA -> Acetoacetyl-CoA + Succinate  (cytosol)
   Genes: WP_027126187.1 or WP_027126188.1 or (WP_027126187.1 and WP_027126188.1)

4. Fumarate reductase / succinate dehydrogenase (irreversible) (periplasmic, membrane potential dissipating)
   Menaquinone 8 [cytosol] + Succinate [cytosol] + 2 H+ [periplasm] -> Fumarate [cytosol] + 2 H+ [cytosol] + Menaquinol 8 [cytosol]
   Genes: WP_027127598.1 and WP_027127599.1 and WP_027127600.1

Subsystem: Central Metabolism